Organism: Elaeis guineensis
Source: MapMan bin assignment (PLAZA 5.0)

Genes assigned to this bin (2):
- p5.00_sc00031_p0020
- p5.00_sc00054_p0054

MapMan bin: Cytoskeleton organisation > microtubular network > microtubule Tubulin heterodimer formation > CCT-interacting tubulin folding cofactor (PLP3)
Identifier: 20.1.2.3
Parent bin: Cytoskeleton organisation > microtubular network > microtubule Tubulin heterodimer formation
